Organism: Amborella trichopoda
Source: MapMan bin assignment (PLAZA 5.0)

Genes assigned to this bin (1):
- ATR0150G008

MapMan bin: Nucleotide metabolism > purines > ribonucleotide (RN) anabolism > bifunctional 5-aminoimidazole-4-carboxamide RN transformylase and IMP cyclohydrolase
Identifier: 6.1.1.9
Parent bin: Nucleotide metabolism > purines > ribonucleotide (RN) anabolism
